# Hippo signaling pathway - fly - Solea solea (common sole)
KEGG pathway ssoe04391
Organism: Solea solea (common sole) (Eukaryotes > Animals > Fishes > other Teleostei)
Genes are placed on KEGG's reference pathway by orthology. The organism may not use every step.
Class: Environmental Information Processing > Signal transduction

[Interactions and regulation (reference wiring, genes placed by orthology)]
* fjx1 inhibits 131462580 [DCHS1_2].
* 131462580 [DCHS1_2] binds fat4/131462086 [FAT4].
* csnk1e/131475357 [CSNK1E] activates fat4/131462086 [FAT4] by phosphorylation.
* lix1l activates fat4/131462086 [FAT4].
* llgl2/llgl1 inhibits prkci.
* prkci indirectly activates rassf2b/rassf4a.
* actb1/actb2/131463415 [ACTB_G1] indirectly inhibits lats1/lats2.
* lats1/lats2 inhibits yap1/131458771 [YAP1] by phosphorylation.
* rereb/rerea binds fat4/131462086 [FAT4].
* fjx1 activates fat4/131462086 [FAT4].
* mapk10 group (mapk10, mapk8b, mapk9, mapk8a) indirectly inhibits lats1/lats2.
* nf2b/nf2a binds wwc1.
* nf2b/nf2a activates sav1.
* wwc1 activates sav1.
* The complex of yap1/131458771 [YAP1] + tead1b group (tead1b, tead3b, tead3a, tead1a, 131469833 [TEAD]) induces expression of ccne1/ccne2, myca/mycb, wwc1, fjx1, crb2a and wnt1.
* crb2a binds crb2a.
* ajuba/wtip/limd1a inhibits sav1 and lats1/lats2.
* llgl2/llgl1 indirectly inhibits yap1/131458771 [YAP1].
* yap1/131458771 [YAP1] induces expression of myca/mycb.

[Genes]
* wnt1 (131468916): wingless-type MMTV integration site family, member 1 [K03209]
* ppp2r1bb (131462805): serine/threonine-protein phosphatase 2A regulatory subunit A [K03456]
* myca (131456139): Myc proto-oncogene protein [K04377]
* mycb (131464772): Myc proto-oncogene protein [K04377]
* ppp2cab (131458303): (RefSeq) serine/threonine-protein phosphatase 2A catalytic subunit alpha isoform [K04382; EC 3.1.3.16]
* 131463725: serine/threonine-protein phosphatase 2A catalytic subunit beta isoform [K04382; EC 3.1.3.16]
* 131473097: serine/threonine-protein phosphatase 2A catalytic subunit alpha isoform-like [K04382; EC 3.1.3.16]
* mapk10 (131446151): (RefSeq) mitogen-activated protein kinase 10 isoform X1 [K04440; EC 2.7.11.24]
* mapk8b (131449068): (RefSeq) mitogen-activated protein kinase 8 isoform X1 [K04440; EC 2.7.11.24]
* mapk9 (131472876): (RefSeq) mitogen-activated protein kinase 9 [K04440; EC 2.7.11.24]
* mapk8a (131474312): (RefSeq) mitogen-activated protein kinase 8 isoform X1 [K04440; EC 2.7.11.24]
* smad1 (131467351): mothers against decapentaplegic homolog 1 [K04676]
* rereb (131461014): arginine-glutamic acid dipeptide repeats protein [K05628]
* rerea (131468152): arginine-glutamic acid dipeptide repeats protein [K05628]
* 131463415: actin, non-muscle 6.2 [K05692]
* actb1 (131467700): (RefSeq) actin, cytoplasmic 1 [K05692]
* actb2 (131474918): (RefSeq) actin, cytoplasmic 2 [K05692]
* prkci (131471689): (RefSeq) protein kinase C iota type [K06069; EC 2.7.11.13]
* pals1b (131443653): MAGUK p55 subfamily member 5 [K06091]
* pals1a (131445015): MAGUK p55 subfamily member 5 [K06091]
* pard6gb (131447946): partitioning defective protein 6 [K06093]
* pard6b (131468944): partitioning defective protein 6 [K06093]
* pard6a (131470185): partitioning defective protein 6 [K06093]
* llgl2 (131448608): lethal(2) giant larvae protein [K06094]
* llgl1 (131475400): lethal(2) giant larvae protein [K06094]
* 131456143: multiple PDZ domain protein [K06095]
* si:dkey-92j12.5 (131467591): multiple PDZ domain protein [K06095]
* ccne1 (131459135): G1/S-specific cyclin-E1 [K06626]
* ccne2 (131470831): G1/S-specific cyclin-E1 [K06626]
* 131458443: 14-3-3 protein epsilon [K06630]
* ywhae1 (131462326): (RefSeq) tyrosine 3-monooxygenase/tryptophan 5-monooxygenase activation protein, epsilon polypeptide 1 [K06630]
* 131446644: MOB kinase activator 1 [K06685]
* mob1a (131464414): MOB kinase activator 1 [K06685]
* lats1 (131443347): (RefSeq) serine/threonine-protein kinase LATS1 isoform X1 [K08791; EC 2.7.11.1]
* lats2 (131444846): (RefSeq) serine/threonine-protein kinase LATS2 [K08791; EC 2.7.11.1]
* csnk1e (131448809): (RefSeq) casein kinase I [K08960; EC 2.7.11.1]
* 131475357: casein kinase I [K08960; EC 2.7.11.1]
* tead1b (131459365): transcriptional enhancer factor [K09448]
* tead3b (131460248): transcriptional enhancer factor [K09448]
* tead3a (131468309): transcriptional enhancer factor [K09448]
* tead1a (131469768): transcriptional enhancer factor [K09448]
* 131469833: transcriptional enhancer factor [K09448]
* rassf2b (131464318): Ras association domain-containing protein 2/4 [K09851]
* rassf4a (131474267): Ras association domain-containing protein 2/4 [K09851]
* tp63 (131465408): tumor protein p63 [K10149]
* 131463484: discs large homolog 1-like protein isoform X1 [K12076]
* 131465413: disks large homolog 1-like isoform X1 [K12076]
* scrib (131468370): protein scribble [K16175]
* 131444930: 14-3-3 protein zeta-like [K16197]
* 131447035: 14-3-3 protein beta/alpha-B-like [K16197]
* ywhaba (131460297): (RefSeq) 14-3-3 protein beta/alpha-A [K16197]
* 131468705: 14-3-3 protein beta/alpha-1 [K16197]
* 131471289: 14-3-3 protein beta/alpha-like [K16197]
* 131462580: protocadherin-16-like [K16507]
* 131462086: protocadherin Fat 4 [K16669]
* fat4 (131473014): protocadherin Fat 4 [K16669]
* lix1l (131447034): LIX1-like protein [K16673]
* fjx1 (131469421): four-jointed box protein 1 [K16674]
* zdhhc14 (131444374): (RefSeq) palmitoyltransferase ZDHHC14 isoform X1 [K16675; EC 2.3.1.225]
* zdhhc18a (131471434): (RefSeq) palmitoyltransferase ZDHHC18a isoform X1 [K16675; EC 2.3.1.225]
* limd1b (131447938): lipoma-prefererred partner [K16676]
* lpp (131465406): lipoma-prefererred partner [K16676]
* crb2a (131446180): protein crumbs homolog 2a [K16681]
* ajuba (131456111): LIM domain-containing protein [K16682]
* wtip (131459768): LIM domain-containing protein [K16682]
* limd1a (131471839): LIM domain-containing protein [K16682]
* nf2b (131458205): merlin [K16684]
* nf2a (131463711): merlin [K16684]
* wwc1 (131458005): protein KIBRA [K16685]
* sav1 (131444492): scaffold protein salvador [K16686]
* 131458771: transcriptional coactivator YAP1 [K16687]
* yap1 (131462558): transcriptional coactivator YAP1 [K16687]
* 131448326: discs large protein 5 [K24050]
* dlg5a (131473791): discs large protein 5 [K24050]
